A KEGG organism pathway
Organism: Anoplophora glabripennis (Asian longhorned beetle) (Eukaryotes > Animals > Insects > Coleoptera)
Projected from a reference pathway through KEGG orthologs, so not all of it need apply to this organism.

Reaction sequence 1
(1) 1-Phosphatidyl-D-myo-inositol => 1-Phosphatidyl-1D-myo-inositol 4-phosphate. ATP + 1-Phosphatidyl-D-myo-inositol <=> ADP + 1-Phosphatidyl-1D-myo-inositol 4-phosphate (R03361, EC 2.7.1.67). Catalysed by phosphatidylinositol 4-kinase A: Pi4KIIIalpha (108911746); phosphatidylinositol 4-kinase type 2: Pi4KIIalpha (108907880); phosphatidylinositol 4-kinase B: 108915951.
(2) 1-Phosphatidyl-1D-myo-inositol 4-phosphate => 1-Phosphatidyl-D-myo-inositol 4,5-bisphosphate. ATP + 1-Phosphatidyl-1D-myo-inositol 4-phosphate <=> ADP + 1-Phosphatidyl-D-myo-inositol 4,5-bisphosphate (R03469, EC 2.7.1.68). Catalysed by 1-phosphatidylinositol-4-phosphate 5-kinase: PIP5K59B (108907845).
(3) 1-Phosphatidyl-D-myo-inositol 4,5-bisphosphate => D-myo-Inositol 1,4,5-trisphosphate. 1-Phosphatidyl-D-myo-inositol 4,5-bisphosphate + H2O <=> D-myo-Inositol 1,4,5-trisphosphate + 1,2-Diacyl-sn-glycerol (R03435, EC 3.1.4.11). Catalysed by phosphatidylinositol phospholipase C, gamma-1: 108906346, sl (108906363); phosphatidylinositol phospholipase C, beta: norpA (108905453), Plc21C (108906145); phosphatidylinositol phospholipase C, epsilon: 108917903.
(4) D-myo-Inositol 1,4,5-trisphosphate => 1D-myo-Inositol 1,3,4,5-tetrakisphosphate. ATP + D-myo-Inositol 1,4,5-trisphosphate <=> ADP + 1D-myo-Inositol 1,3,4,5-tetrakisphosphate (R03433, EC 2.7.1.127). Catalysed by 1D-myo-inositol-triphosphate 3-kinase: IP3K2 (108903259), IP3K1 (108913959).

Reaction sequence 2
(1) 1D-myo-Inositol 1,3,4,5-tetrakisphosphate => 1D-myo-Inositol 1,3,4-trisphosphate. 1D-myo-Inositol 1,3,4,5-tetrakisphosphate + H2O <=> 1D-myo-Inositol 1,3,4-trisphosphate + Orthophosphate (R03430, EC 3.1.3.56). Catalysed by inositol polyphosphate 5-phosphatase INPP5A: 5PtaseI (108915430); inositol polyphosphate 5-phosphatase INPP5J/K: 108907929.
(2) 1D-myo-Inositol 1,3,4-trisphosphate => D-myo-Inositol 3,4-bisphosphate. 1D-myo-Inositol 1,3,4-trisphosphate + H2O <=> D-myo-Inositol 3,4-bisphosphate + Orthophosphate (R03427, EC 3.1.3.57). Catalysed by inositol polyphosphate 1-phosphatase: Ipp (108911859).
(3) D-myo-Inositol 3,4-bisphosphate => 1D-myo-Inositol 3-phosphate. D-myo-Inositol 3,4-bisphosphate + H2O <=> 1D-myo-Inositol 3-phosphate + Orthophosphate (R04372, EC 3.1.3.66). Catalysed by inositol polyphosphate-4-phosphatase: 108910133.
(4) 1D-myo-Inositol 3-phosphate => myo-Inositol. 1D-myo-Inositol 3-phosphate + H2O <=> myo-Inositol + Orthophosphate (R01187, EC 3.1.3.25). Catalysed by myo-inositol-1(or 4)-monophosphatase: 108904311, 108916568.

Reaction sequence 3 (genes listed for only part of it)
(1) 1D-myo-Inositol 1,3,4-trisphosphate => 1D-myo-Inositol 1,3,4,6-tetrakisphosphate. ATP + 1D-myo-Inositol 1,3,4-trisphosphate <=> ADP + 1D-myo-Inositol 1,3,4,6-tetrakisphosphate (R03429, EC 2.7.1.159). Catalysed by inositol-1,3,4-trisphosphate 5/6-kinase / inositol-tetrakisphosphate 1-kinase: 108906123.
(2) 1D-myo-Inositol 1,3,4,6-tetrakisphosphate => 1D-myo-Inositol 1,3,4,5,6-pentakisphosphate. ATP + 1D-myo-Inositol 1,3,4,6-tetrakisphosphate <=> ADP + 1D-myo-Inositol 1,3,4,5,6-pentakisphosphate (R03478, EC 2.7.1.140). Catalysed by inositol-polyphosphate multikinase: Ipk2 (108903974).
(3) 1D-myo-Inositol 1,3,4,5,6-pentakisphosphate => Phytic acid. Reaction R05202. No gene is listed for this step.

Further reactions
1-Phosphatidyl-D-myo-inositol => Inositol 1-phosphate. 1-Phosphatidyl-D-myo-inositol + H2O <=> Inositol 1-phosphate + 1,2-Diacyl-sn-glycerol (R03332, EC 3.1.4.11). Catalysed by phosphatidylinositol phospholipase C, gamma-1: 108906346, sl; phosphatidylinositol phospholipase C, beta: norpA, Plc21C; phosphatidylinositol phospholipase C, epsilon: 108917903.
Inositol 1-phosphate => myo-Inositol. Inositol 1-phosphate + H2O <=> myo-Inositol + Orthophosphate (R01185, EC 3.1.3.25). Catalysed by myo-inositol-1(or 4)-monophosphatase: 108904311, 108916568.
myo-Inositol <=> 2,4,6/3,5-Pentahydroxycyclohexanone. myo-Inositol + NAD+ <=> 2,4,6/3,5-Pentahydroxycyclohexanone + NADH + H+ (R01183, EC 1.1.1.18). Catalysed by myo-inositol 2-dehydrogenase / D-chiro-inositol 1-dehydrogenase: 108905396.
3-Oxopropanoate => Acetyl-CoA. 3-Oxopropanoate + CoA + NAD+ <=> Acetyl-CoA + CO2 + NADH + H+ (R00705, EC 1.2.1.18, 1.2.1.27). Catalysed by malonate-semialdehyde dehydrogenase (acetylating) / methylmalonate-semialdehyde dehydrogenase: 108906476.
3-Oxopropanoate => Acetyl-CoA. 3-Oxopropanoate + CoA + NADP+ <=> Acetyl-CoA + CO2 + NADPH + H+ (R00706, EC 1.2.1.18). Catalysed by malonate-semialdehyde dehydrogenase (acetylating) / methylmalonate-semialdehyde dehydrogenase: 108906476.
Glycerone phosphate => D-Glyceraldehyde 3-phosphate. D-Glyceraldehyde 3-phosphate <=> Glycerone phosphate (R01015, EC 5.3.1.1). Catalysed by triosephosphate isomerase (TIM): Tpi (108911657).
myo-Inositol => D-Glucuronate. myo-Inositol + Oxygen <=> D-Glucuronate + H2O (R01184, EC 1.13.99.1). Catalysed by inositol oxygenase: 108904496.
myo-Inositol => 1-Phosphatidyl-D-myo-inositol. CDP-diacylglycerol + myo-Inositol <=> CMP + 1-Phosphatidyl-D-myo-inositol (R01802, EC 2.7.8.11). Catalysed by CDP-diacylglycerol--inositol 3-phosphatidyltransferase: 108912165.
1-Phosphatidyl-D-myo-inositol => 1-Phosphatidyl-1D-myo-inositol 3-phosphate. ATP + 1-Phosphatidyl-D-myo-inositol <=> ADP + 1-Phosphatidyl-1D-myo-inositol 3-phosphate (R03362, EC 2.7.1.137, 2.7.1.154). Catalysed by phosphatidylinositol 3-kinase: Pi3K59F (108917233); phosphatidylinositol-4-phosphate 3-kinase: Pi3K68D (108906883).
1-Phosphatidyl-1D-myo-inositol 3-phosphate => 1-Phosphatidyl-D-myo-inositol. 1-Phosphatidyl-1D-myo-inositol 3-phosphate + H2O <=> 1-Phosphatidyl-D-myo-inositol + Orthophosphate (R03363, EC 3.1.3.67). Catalysed by phosphatidylinositol-3,4,5-trisphosphate 3-phosphatase and dual-specificity protein phosphatase PTEN: Pten (108904012).
Phosphatidylinositol-3,4,5-trisphosphate => 1-Phosphatidyl-D-myo-inositol 4,5-bisphosphate. Phosphatidylinositol-3,4,5-trisphosphate + H2O <=> 1-Phosphatidyl-D-myo-inositol 4,5-bisphosphate + Orthophosphate (R04513, EC 3.1.3.67). Catalysed by phosphatidylinositol-3,4,5-trisphosphate 3-phosphatase and dual-specificity protein phosphatase PTEN: Pten.
1-Phosphatidyl-D-myo-inositol 4,5-bisphosphate => 1-Phosphatidyl-1D-myo-inositol 4-phosphate. 1-Phosphatidyl-D-myo-inositol 4,5-bisphosphate + H2O <=> 1-Phosphatidyl-1D-myo-inositol 4-phosphate + Orthophosphate (R04404, EC 3.1.3.36). Catalysed by inositol polyphosphate 5-phosphatase INPP5B/F: Ocrl (108904546); inositol polyphosphate 5-phosphatase INPP5E: 108915130; synaptojanin: 108908990.
1-Phosphatidyl-1D-myo-inositol 4-phosphate => 1-Phosphatidyl-1D-myo-inositol 3,4-bisphosphate. ATP + 1-Phosphatidyl-1D-myo-inositol 4-phosphate <=> ADP + 1-Phosphatidyl-1D-myo-inositol 3,4-bisphosphate (R05795, EC 2.7.1.154). Catalysed by phosphatidylinositol-4-phosphate 3-kinase: Pi3K68D.
1-Phosphatidyl-1D-myo-inositol 3,4-bisphosphate => 1-Phosphatidyl-1D-myo-inositol 3-phosphate. 1-Phosphatidyl-1D-myo-inositol 3,4-bisphosphate + H2O <=> 1-Phosphatidyl-1D-myo-inositol 3-phosphate + Orthophosphate (R07299, EC 3.1.3.66). Catalysed by inositol polyphosphate-4-phosphatase: 108910133.
1-Phosphatidyl-1D-myo-inositol 3-phosphate => 1-Phosphatidyl-1D-myo-inositol 3,5-bisphosphate. ATP + 1-Phosphatidyl-1D-myo-inositol 3-phosphate <=> ADP + 1-Phosphatidyl-1D-myo-inositol 3,5-bisphosphate (R05802, EC 2.7.1.150). Catalysed by 1-phosphatidylinositol-3-phosphate 5-kinase: 108905231.
1-Phosphatidyl-1D-myo-inositol 3,5-bisphosphate => 1-Phosphatidyl-1D-myo-inositol 5-phosphate. 1-Phosphatidyl-1D-myo-inositol 3,5-bisphosphate + H2O <=> 1-Phosphatidyl-1D-myo-inositol 5-phosphate + Orthophosphate (R10928, EC 3.1.3.95). Catalysed by myotubularin-related protein 1/2: mtm (108917859); myotubularin-related protein 3/4: 108909653; myotubularin-related protein 6/7/8: Mtmr6 (108912847); myotubularin-related protein 14: EDTP (108910511).
1-Phosphatidyl-1D-myo-inositol 5-phosphate => 1-Phosphatidyl-D-myo-inositol 4,5-bisphosphate. ATP + 1-Phosphatidyl-1D-myo-inositol 5-phosphate <=> ADP + 1-Phosphatidyl-D-myo-inositol 4,5-bisphosphate (R05803, EC 2.7.1.149). Catalysed by 1-phosphatidylinositol-5-phosphate 4-kinase: PIP4K (108908553).
1-Phosphatidyl-D-myo-inositol 4,5-bisphosphate => Phosphatidylinositol-3,4,5-trisphosphate. ATP + 1-Phosphatidyl-D-myo-inositol 4,5-bisphosphate <=> ADP + Phosphatidylinositol-3,4,5-trisphosphate (R04545, EC 2.7.1.153). Catalysed by phosphatidylinositol-4,5-bisphosphate 3-kinase catalytic subunit alpha/beta/delta: Pi3K92E (108908090).
Phosphatidylinositol-3,4,5-trisphosphate => 1-Phosphatidyl-1D-myo-inositol 3,4-bisphosphate. Phosphatidylinositol-3,4,5-trisphosphate + H2O <=> 1-Phosphatidyl-1D-myo-inositol 3,4-bisphosphate + Orthophosphate (R09827, EC 3.1.3.36). Catalysed by inositol polyphosphate 5-phosphatase INPP5B/F: Ocrl; inositol polyphosphate 5-phosphatase INPP5E: 108915130; synaptojanin: 108908990.
1-Phosphatidyl-1D-myo-inositol 3,5-bisphosphate => 1-Phosphatidyl-1D-myo-inositol 3-phosphate. 1-Phosphatidyl-1D-myo-inositol 3,5-bisphosphate + H2O <=> 1-Phosphatidyl-1D-myo-inositol 3-phosphate + Orthophosphate (R12124, EC 3.1.3.-). Catalysed by phosphatidylinositol 3,5-bisphosphate 5-phosphatase: FIG4 (108912601).
1-Phosphatidyl-1D-myo-inositol 4-phosphate => 1-Phosphatidyl-D-myo-inositol. 1-Phosphatidyl-1D-myo-inositol 4-phosphate + H2O <=> 1-Phosphatidyl-D-myo-inositol + Orthophosphate (R11680, EC 3.1.3.-). Catalysed by phosphatidylinositol 4-phosphatase: 108904719; phosphatidylinositol 4-phosphatase: sp3 (108914631).
D-myo-Inositol 1,4,5-trisphosphate => 1D-myo-Inositol 1,4-bisphosphate. D-myo-Inositol 1,4,5-trisphosphate + H2O <=> 1D-myo-Inositol 1,4-bisphosphate + Orthophosphate (R03394, EC 3.1.3.56). Catalysed by inositol polyphosphate 5-phosphatase INPP5A: 5PtaseI; inositol polyphosphate 5-phosphatase INPP5J/K: 108907929.
1D-myo-Inositol 1,4-bisphosphate => myo-Inositol 4-phosphate. 1D-myo-Inositol 1,4-bisphosphate + H2O <=> myo-Inositol 4-phosphate + Orthophosphate (R03393, EC 3.1.3.57). Catalysed by inositol polyphosphate 1-phosphatase: Ipp.
myo-Inositol 4-phosphate => myo-Inositol. myo-Inositol 4-phosphate + H2O <=> myo-Inositol + Orthophosphate (R01186, EC 3.1.3.25). Catalysed by myo-inositol-1(or 4)-monophosphatase: 108904311, 108916568.
D-myo-Inositol 1,4,5-trisphosphate => 1D-myo-Inositol 1,4,5,6-tetrakisphosphate. ATP + D-myo-Inositol 1,4,5-trisphosphate <=> ADP + 1D-myo-Inositol 1,4,5,6-tetrakisphosphate (R05800, EC 2.7.1.151). Catalysed by inositol-polyphosphate multikinase: Ipk2.
1D-myo-Inositol 1,4,5,6-tetrakisphosphate => 1D-myo-Inositol 1,3,4,5,6-pentakisphosphate. ATP + 1D-myo-Inositol 1,4,5,6-tetrakisphosphate <=> ADP + 1D-myo-Inositol 1,3,4,5,6-pentakisphosphate (R05801, EC 2.7.1.151). Catalysed by inositol-polyphosphate multikinase: Ipk2.
1D-myo-Inositol 1,3,4,5-tetrakisphosphate => D-myo-Inositol 1,4,5-trisphosphate. 1D-myo-Inositol 1,3,4,5-tetrakisphosphate + H2O <=> D-myo-Inositol 1,4,5-trisphosphate + Orthophosphate (R03434, EC 3.1.3.62). Catalysed by multiple inositol-polyphosphate phosphatase / 2,3-bisphosphoglycerate 3-phosphatase: 108912760.
1D-myo-Inositol 1,3,4-trisphosphate => 1D-myo-Inositol 1,3,4,5-tetrakisphosphate. ATP + 1D-myo-Inositol 1,3,4-trisphosphate <=> ADP + 1D-myo-Inositol 1,3,4,5-tetrakisphosphate (R03428, EC 2.7.1.159). Catalysed by inositol-1,3,4-trisphosphate 5/6-kinase / inositol-tetrakisphosphate 1-kinase: 108906123.
Phytic acid => 1-Diphosinositol pentakisphosphate. ATP + Phytic acid <=> ADP + 1-Diphosinositol pentakisphosphate (R05799, EC 2.7.4.24). Catalysed by inositol-hexakisphosphate/diphosphoinositol-pentakisphosphate 1-kinase: l(1)G0196 (108904105).
1-Diphosinositol pentakisphosphate => 1D-myo-Inositol 1,5-bis(diphosphate) 2,3,4,6-tetrakisphosphate. ATP + 1-Diphosinositol pentakisphosphate <=> ADP + 1D-myo-Inositol 1,5-bis(diphosphate) 2,3,4,6-tetrakisphosphate (R10548, EC 2.7.4.21). Catalysed by inositol-hexakisphosphate 5-kinase: Ip6k (108906729).
Phytic acid => 5-PP-InsP5. ATP + Phytic acid <=> ADP + 5-PP-InsP5 (R09087, EC 2.7.4.21). Catalysed by inositol-hexakisphosphate 5-kinase: Ip6k.
5-PP-InsP5 => 1D-myo-Inositol 1,5-bis(diphosphate) 2,3,4,6-tetrakisphosphate. ATP + 5-PP-InsP5 <=> ADP + 1D-myo-Inositol 1,5-bis(diphosphate) 2,3,4,6-tetrakisphosphate (R08964, EC 2.7.4.24). Catalysed by inositol-hexakisphosphate/diphosphoinositol-pentakisphosphate 1-kinase: l(1)G0196.
1D-myo-Inositol 3,4,5,6-tetrakisphosphate <=> 1D-myo-Inositol 1,3,4,5,6-pentakisphosphate. ATP + 1D-myo-Inositol 3,4,5,6-tetrakisphosphate <=> ADP + 1D-myo-Inositol 1,3,4,5,6-pentakisphosphate (R03479, EC 2.7.1.134). Catalysed by inositol-1,3,4-trisphosphate 5/6-kinase / inositol-tetrakisphosphate 1-kinase: 108906123.
D-Glucose 6-phosphate <=> 1D-myo-Inositol 3-phosphate (R07324, EC 5.5.1.4). Catalysed by myo-inositol-1-phosphate synthase: 108907101, 111693034.
1D-chiro-Inositol <=> 1-Keto-D-chiro-inositol. 1D-chiro-Inositol + NAD+ <=> 1-Keto-D-chiro-inositol + NADH + H+ (R09951, EC 1.1.1.369). Catalysed by myo-inositol 2-dehydrogenase / D-chiro-inositol 1-dehydrogenase: 108905396.

This pathway is Inositol phosphate metabolism - Anoplophora glabripennis (Asian longhorned beetle).
KEGG pathway agb00562
Class: Metabolism > Carbohydrate metabolism

Modules complete in this genome
Inositol phosphate metabolism, PI=> PIP2 => Ins(1,4,5)P3 => Ins(1,3,4,5)P4 (M00130)
Inositol phosphate metabolism, Ins(1,3,4,5)P4 => Ins(1,3,4)P3 => myo-inositol (M00131)
